A KEGG organism pathway
Organism: Pollutimonas sp. M17 (Prokaryotes > Bacteria > Betaproteobacteria > Pollutimonas)
Projected from a reference pathway through KEGG orthologs, so not all of it need apply to this organism.

Reaction sequence 1
1. Phosphatidylethanolamine => Phosphatidyl-N-methylethanolamine. S-Adenosyl-L-methionine + Phosphatidylethanolamine <=> S-Adenosyl-L-homocysteine + Phosphatidyl-N-methylethanolamine (R02056, EC 2.1.1.17). Catalysed by phosphatidylethanolamine/phosphatidyl-N-methylethanolamine N-methyltransferase: OEG81_08505.
2. Phosphatidyl-N-methylethanolamine => Phosphatidyl-N-dimethylethanolamine. S-Adenosyl-L-methionine + Phosphatidyl-N-methylethanolamine <=> S-Adenosyl-L-homocysteine + Phosphatidyl-N-dimethylethanolamine (R03424, EC 2.1.1.71). Catalysed by phosphatidylethanolamine/phosphatidyl-N-methylethanolamine N-methyltransferase: OEG81_08505.
3. Phosphatidyl-N-dimethylethanolamine => Phosphatidylcholine. S-Adenosyl-L-methionine + Phosphatidyl-N-dimethylethanolamine <=> S-Adenosyl-L-homocysteine + Phosphatidylcholine (R01320, EC 2.1.1.71). Catalysed by phosphatidylethanolamine/phosphatidyl-N-methylethanolamine N-methyltransferase: OEG81_08505.

Reaction sequence 2
1. Phosphatidate => CDP-diacylglycerol. CTP + Phosphatidate <=> Diphosphate + CDP-diacylglycerol (R01799, EC 2.7.7.41). Catalysed by phosphatidate cytidylyltransferase: OEG81_08710.
2. CDP-diacylglycerol => Phosphatidylserine. CDP-diacylglycerol + L-Serine <=> CMP + Phosphatidylserine (R01800, EC 2.7.8.8). Catalysed by CDP-diacylglycerol---serine O-phosphatidyltransferase: pssA (OEG81_12635).
3. Phosphatidylserine => Phosphatidylethanolamine. Phosphatidylserine <=> Phosphatidylethanolamine + CO2 (R02055, EC 4.1.1.65). Catalysed by phosphatidylserine decarboxylase: OEG81_12640.

Further reactions
* 1,2-Diacyl-sn-glycerol => Phosphatidate. ATP + 1,2-Diacyl-sn-glycerol <=> ADP + Phosphatidate (R02240, EC 2.7.1.107). Catalysed by diacylglycerol kinase (ATP): OEG81_03395.
* sn-Glycero-3-phosphocholine => sn-Glycerol 3-phosphate + Choline. sn-Glycero-3-phosphocholine + H2O <=> Choline + sn-Glycerol 3-phosphate (R01030, EC 3.1.4.46). Catalysed by glycerophosphoryl diester phosphodiesterase: ugpQ (OEG81_08430).
* sn-Glycerol 3-phosphate <=> Glycerone phosphate. sn-Glycerol 3-phosphate + NAD+ <=> Glycerone phosphate + NADH + H+ (R00842, EC 1.1.1.94). Catalysed by glycerol-3-phosphate dehydrogenase (NAD(P)+): OEG81_16335.
* 1-Acyl-sn-glycerol 3-phosphate => Phosphatidate. Phosphatidate + CoA <=> 1-Acyl-sn-glycerol 3-phosphate + Acyl-CoA (R02241, EC 2.3.1.51). Catalysed by 1-acyl-sn-glycerol-3-phosphate acyltransferase: OEG81_02730, OEG81_04145.
* sn-Glycerol 3-phosphate <=> Glycerone phosphate. sn-Glycerol 3-phosphate + NADP+ <=> Glycerone phosphate + NADPH + H+ (R00844, EC 1.1.1.94). Catalysed by glycerol-3-phosphate dehydrogenase (NAD(P)+): OEG81_16335.
* sn-Glycerol 3-phosphate <=> Glycerone phosphate. sn-Glycerol 3-phosphate + FAD <=> Glycerone phosphate + FADH2 (R00848, EC 1.1.5.3). Catalysed by glycerol-3-phosphate dehydrogenase: OEG81_06395.
* sn-Glycerol 3-phosphate => 1-Acyl-sn-glycerol 3-phosphate. Acyl phosphate + sn-Glycerol 3-phosphate <=> 1-Acyl-sn-glycerol 3-phosphate + Orthophosphate (R12241, EC 2.3.1.275). Catalysed by acyl phosphate:glycerol-3-phosphate acyltransferase: plsY (OEG81_08355).
* sn-Glycero-3-phosphoethanolamine => Ethanolamine + sn-Glycerol 3-phosphate. sn-Glycero-3-phosphoethanolamine + H2O <=> Ethanolamine + sn-Glycerol 3-phosphate (R01470, EC 3.1.4.46). Catalysed by glycerophosphoryl diester phosphodiesterase: ugpQ.
* CDP-diacylglycerol => Phosphatidylglycerophosphate. CDP-diacylglycerol + sn-Glycerol 3-phosphate <=> CMP + Phosphatidylglycerophosphate (R01801, EC 2.7.8.5). Catalysed by CDP-diacylglycerol---glycerol-3-phosphate 3-phosphatidyltransferase: pgsA (OEG81_10800).
* Phosphatidylglycerol => Cardiolipin. 2 Phosphatidylglycerol <=> Cardiolipin + Glycerol (R07390, EC 2.7.8.-). Catalysed by cardiolipin synthase A/B: OEG81_04790, clsB (OEG81_08550), clsB (OEG81_17380).

Other genes on the map
* OEG81_03380: phosphatidylglycerophosphatase

Name of this pathway: Glycerophospholipid metabolism - Pollutimonas sp. M17
KEGG pathway poll00564
Class: Metabolism > Lipid metabolism

Modules complete in this genome
* Phosphatidylcholine (PC) biosynthesis, PE => PC (M00091)
* Phosphatidylethanolamine (PE) biosynthesis, PA => PS => PE (M00093)
